Organism: Thermococcus sibiricus MM 739. Proteins placed by automatic annotation (unreviewed entries).

Member: dTDP-4-dehydrorhamnose 3,5-epimerase (EC 5.1.3.13). Genes: TSIB_2047 (C6A0B3)
  dTDP-4-dehydro-6-deoxy-alpha-D-glucose = dTDP-4-dehydro-beta-L-rhamnose [RHEA:16969]

Pathway: dTDP-L-rhamnose biosynthesis (carbohydrate biosynthesis) in Thermococcus sibiricus MM 739.
